Aromatic Acid Breakdown in Anaerobium acetethylicum GluBS11
Subsystem of EMBL GEMs Anaerobium acetethylicum GluBS11, a genome-scale metabolic model of Anaerobium acetethylicum GluBS11. It holds 3 reactions and 2 genes.
The model file names no subsystems; reactions are grouped by the subsystem or pathway that their identifiers have in BiGG, VMH, KEGG or MetaCyc, so a group may be only a fragment of its pathway.

reaction | equation | compartment | EC | gene rule | PMID
HPA permease | H+ [periplasm] + 3 Hydroxyphenylacetic acid [periplasm] → H+ [cytosol] + 3 Hydroxyphenylacetic acid [cytosol] | several | - | WP_091235382.1 | -
HPA monooxygenase | H+ + NADH + O2 + 3 Hydroxyphenylacetic acid → H2O + NAD+ + 3-4-Dihydroxyphenylacetate | cytosol | 1.14.14.9 | - | -
Phenylacetic acid transport via outer membrane porin | Phenylacetic acid [extracellular space] ⇌ Phenylacetic acid [periplasm] | several | - | WP_091235546.1 | -

Genes: WP_091235382.1, WP_091235546.1